L-phenylalanine biosynthesis in Actinoplanes campanulatus

Class: Amino-acid biosynthesis. Proteins placed by automatic annotation (unreviewed entries).

Sub-pathway: phenylpyruvate from prephenate
Step 1 of 1: prephenate dehydratase (EC 4.2.1.51). Genes: pheA (FHR83_008162, A0A7W5AQG3)
  prephenate + H(+) = 3-phenylpyruvate + CO2 + H2O [RHEA:21648]
